Clusters of the STRING functional association network
Organism: Kingella kingae
Each line gives the genes, then the name.

mmcQ, CRZ19317.1, suhB, rarD, suhB-2 -> Polyol catabolic process, and EamA domain
CRZ20688.1, nusB, CRZ20691.1, ans, CRZ20693.1 -> Mixed, incl. NusB family, and Cyanoamino acid metabolism
ppk, CRZ19875.1, CRZ19876.1, ppx, CRZ20271.1, glnD, FAHD, glnB, glpQ, CRZ20407.1, glnE, CRZ21148.1, COMTD, tilS, CRZ21151.1, alaS, CRZ21153.1, CRZ21154.1, CRZ21155.1, CRZ21156.1, CRZ21157.1, CRZ21348.1 -> Mostly uncharacterized, incl. GlnD PII-uridylyltransferase, and DDE transposase sub-family
glpQ, CRZ20407.1, CRZ21148.1, COMTD, tilS, CRZ21151.1, alaS, CRZ21153.1, CRZ21154.1, CRZ21155.1, CRZ21156.1, CRZ21157.1 -> Mixed, incl. DDE transposase sub-family, and DHHA1 domain
CRZ21153.1, CRZ21154.1, CRZ21155.1, CRZ21156.1, CRZ21157.1 -> DDE transposase sub-family, and Phospholipid methyltransferase
ppk, CRZ19875.1, CRZ19876.1, ppx, CRZ20271.1, glnD, FAHD, glnB, glnE, CRZ21348.1 -> Mixed, incl. GlnD PII-uridylyltransferase, and PLD-like domain
CRZ20271.1, glnD, FAHD, glnB, glnE -> GlnD PII-uridylyltransferase, and Regulation of nitrogen utilization
purD, guaB, uraA, purK, purN, carA, carB, purA, nrdB, purF, purB, dcd, purM, pyrD, pyrB, pyrI, rdgB2, gmk, ndk, purL, purC, pyrE, yieG, purH, upp, nrdA, purE, fhs, pyrG, pyrF, ascD, adk, apt, folD, glyA, guaA, surE, tmk-2 -> Ribonucleoside monophosphate metabolic process, and Pyrimidine nucleoside triphosphate biosynthetic process
ppk, CRZ19875.1, CRZ19876.1, ppx, CRZ21348.1 -> Mixed, incl. PLD-like domain, and Phosphate ion transport
purD, guaB, uraA, purK, purN, carA, carB, purA, purF, purB, purM, pyrD, pyrB, pyrI, rdgB2, gmk, purL, purC, pyrE, yieG, purH, upp, purE, fhs, pyrF, ascD, apt, folD, glyA, guaA, surE -> Ribonucleoside monophosphate metabolic process, and One-carbon metabolism
CRZ19759.1, CRZ19760.1, cheY, cheA-2, yebC, cynX, pstC, gluQ, phoR, phoB, CRZ20897.1, CRZ20899.1, CRZ21256.1, CRZ21257.1, CRZ21259.1, CRZ21298.1, CRZ21299.1, CRZ21301.1, yaaA, CRZ21304.1, cpxR, cheY-2, cheA, CRZ21345.1 -> Mixed, incl. Phosphorelay signal transduction system, and Bacterial chemotaxis
CRZ19759.1, CRZ19760.1, cheY, cheA-2, yebC, pstC, gluQ, phoR, phoB, CRZ20897.1, CRZ20899.1, CRZ21304.1, cpxR, cheY-2, cheA -> Mixed, incl. Bacterial chemotaxis, and Two-component regulatory system
CRZ19760.1, cheY, cheA-2, cheY-2, cheA -> Bacterial chemotaxis
purD, guaB, purK, purN, purA, purF, purB, purM, rdgB2, gmk, purL, purC, purH, purE, fhs, apt, folD, glyA, guaA, surE -> Purine biosynthesis, and One-carbon metabolism
pstC, gluQ, phoR, phoB, CRZ20897.1, CRZ20899.1 -> Mixed, incl. Phosphate ion transport, and OmpR/PhoB-type DNA-binding domain
purD, purK, purN, purA, purF, purB, purM, purL, purC, purH, purE -> IMP metabolic process
cynX, CRZ21298.1, CRZ21299.1, CRZ21301.1, yaaA -> Mixed, incl. Protein-exporting ATPase activity, and Response to oxygen-containing compound
speE2, rlmD, ynfA, CRZ19776.1, CRZ19778.1, fkuA, rluD, CRZ21089.1, yfiH, radC, CRZ21238.1, CRZ21240.1, yceF -> Mixed, incl. Maf-like protein, and TRAM domain
speE2, rlmD, fkuA, rluD, yfiH -> Mixed, incl. TRAM domain, and Maf-like protein
purD, purN, purF, purM, purL, purH -> IMP metabolic process
ycbL, tsaC, CRZ19412.1, mlp, tnp2PF-3, CRZ20239.1, CRZ20240.1, gloB, gcp, tsaE, trpH, HBN, maa, CRZ20708.1, CRZ20709.1, ecfH, sucB, yciO, CRZ21226.1, CRZ21227.1, CRZ21228.1, rimI, CRZ21231.1, gloA -> Mixed, incl. tRNA threonylcarbamoyladenosine modification, and Ketone catabolic process
tsaC, gcp, tsaE, trpH, HBN, maa, CRZ20708.1, CRZ20709.1, ecfH, sucB, yciO -> Mixed, incl. tRNA threonylcarbamoyladenosine modification, and PHP domain
tsaC, gcp, tsaE, trpH, CRZ20708.1, yciO -> tRNA threonylcarbamoyladenosine modification
HBN, maa, CRZ20709.1, ecfH, sucB -> Mixed, incl. tRNA endonuclease-like domain superfamily, and Oxidoreductase activity, acting on NAD(P)H, nitrogenous group as acceptor
ycbL, tnp2PF-3, CRZ20239.1, CRZ20240.1, gloB, CRZ21226.1, CRZ21227.1, CRZ21228.1, rimI, CRZ21231.1, gloA -> Mixed, incl. Ketone catabolic process, and Protein acylation
ycbL, tnp2PF-3, CRZ20239.1, CRZ20240.1, gloB, gloA -> Mixed, incl. Ketone catabolic process, and Metallo-beta-lactamase
CRZ21226.1, CRZ21227.1, CRZ21228.1, rimI, CRZ21231.1 -> Mixed, incl. Protein acylation, and Methyltransferase small domain
pilA, ecpC, CRZ19271.1, CRZ19272.1, CRZ19274.1, ctpA2, CRZ19276.1, gpmI, CRZ19278.1, CRZ19279.1, paaK, CRZ19372.1, CRZ19435.1, topA-2, smf, CRZ19598.1, aer, ctpA3, yifB, pilC, rpoN, CRZ20022.1, CRZ20246.1, pilM, pilN, pilO, pilP, pilQ, yfgB, pilF-2, CRZ20382.1, CRZ20384.1, CRZ20394.1, CRZ20397.1, pilE-2, CRZ20427.1, CRZ20428.1, CRZ20429.1, pilE, pilC-2, CRZ20698.1, CRZ20699.1, pilR, pilS, CRZ20999.1, pilD, pilC-3, pilF, comA, pilZ, ygaF, ispE-2, pilT-2 -> Mixed, incl. Pilus organization, and Pilus
pilA, ecpC, CRZ19372.1, CRZ19435.1, topA-2, smf, yifB, pilC, rpoN, CRZ20022.1, CRZ20246.1, pilM, pilN, pilO, pilP, pilQ, yfgB, pilF-2, CRZ20382.1, CRZ20384.1, CRZ20394.1, CRZ20397.1, pilE-2, CRZ20427.1, CRZ20428.1, CRZ20429.1, pilE, pilC-2, CRZ20698.1, CRZ20699.1, pilR, pilS, CRZ20999.1, pilD, pilC-3, pilF, comA, pilZ, ygaF, ispE-2, pilT-2 -> Mixed, incl. Pilus organization, and Pilus
pilC, rpoN, CRZ20022.1, CRZ20246.1, pilM, pilN, pilO, pilP, pilQ, yfgB, pilF-2, CRZ20382.1, CRZ20384.1, CRZ20394.1, CRZ20397.1, pilE-2, CRZ20427.1, CRZ20428.1, CRZ20429.1, pilE, pilC-2, CRZ20698.1, CRZ20699.1, pilR, pilS, CRZ20999.1, pilZ -> Mixed, incl. Pilus assembly, and Pilus
pilC, rpoN, CRZ20022.1, CRZ20246.1, pilM, pilN, pilO, pilP, pilQ, CRZ20394.1, CRZ20397.1, pilE-2, pilC-2, CRZ20698.1, CRZ20699.1, pilR, pilS, CRZ20999.1, pilZ -> Mixed, incl. Pilus assembly, and Pilus
pilC, CRZ20022.1, CRZ20246.1, pilM, pilN, pilO, pilP, pilQ, CRZ20397.1, pilE-2, pilC-2, CRZ20999.1, pilZ -> Pilus assembly, and Pilus
pilM, pilN, pilO, pilP, pilQ -> Pilus assembly, and AMIN domain
pilA, ecpC, CRZ19372.1, CRZ19435.1, topA-2, smf, yifB, pilD, pilC-3, pilF, comA -> Mixed, incl. Pilin (bacterial filament), and Horizontal gene transfer
pilA, ecpC, pilD, pilC-3, pilF -> Pilin (bacterial filament), and Aspartic-type peptidase activity
CRZ19271.1, CRZ19272.1, CRZ19274.1, ctpA2, CRZ19276.1, gpmI, CRZ19278.1, CRZ19279.1, paaK, CRZ19598.1, aer, ctpA3 -> Mixed, incl. Host cell, and Putative neutral zinc metallopeptidase
ctpA2, CRZ19276.1, gpmI, CRZ19278.1, CRZ19279.1 -> Regulation of protein localization, and Host cell
ycaJ, creA, CRZ20508.1, pilT, bkdR -> Mixed, incl. Sulfite exporter TauE/SafE, and Modulation by Mtb of host immune system
CRZ19248.1, yrdA, CRZ19250.1, rsp, yvdA -> Mixed, incl. Phosphoglycerate mutase 1, and NTF2-like domain superfamily
nth, CRZ19475.1, CRZ19632.1, ligA-2, CRZ19700.1, yhfA, CRZ19703.1, CRZ19704.1, CRZ19835.1, xth, ung, exoA, tadA, lmrB, CRZ21292.1, CRZ21293.1, cysH, CRZ21295.1, CRZ21296.1, ftsK-3, dcuB, mutY -> Mixed, incl. Base excision repair, and Major facilitator superfamily
